A KEGG organism pathway
Organism: Equus asinus (ass) (Eukaryotes > Animals > Mammals > Perissodactyla)
Projected from a reference pathway through KEGG orthologs, so not all of it need apply to this organism.

[Interactions and regulation (reference wiring, genes placed by orthology)]
- GSTP1/106833486 [GSTP] has lost its interaction with 2-Amino-1-methyl-6-phenylimidazo[4,5-b]pyridine.
- CDKN1B has lost its interaction with the complex of CDK2 + CCNE2/CCNE1.
- The complex of CDK2 + CCNE2/CCNE1 phosphorylates RB1.
- PTEN has lost its interaction with Phosphatidylinositol-3,4,5-trisphosphate.
- NKX3-1 has lost its interaction with AKT3/AKT1/AKT2.
- AKT3/AKT1/AKT2 activates MDM2, CHUK/IKBKB/IKBKG and MTOR by phosphorylation.
- AKT3/AKT1/AKT2 inhibits CASP9, BAD, FOXO1, CDKN1A, CDKN1B and GSK3B by phosphorylation.
- CHUK/IKBKB/IKBKG phosphorylates NFKBIA.
- MDM2 inhibits TP53.
- GSK3B inhibits ATF4 group (ATF4, CREB1, CREB5, CREB3L2, CREB3L3, CREB3L1, CREB3L4, CREB3) and CTNNB1 by phosphorylation.
- ATF4 group inhibits CREBBP/EP300.
- CREBBP/EP300 has lost its interaction with TP53.
- CTNNB1 inhibits CREBBP/EP300.
- CTNNB1 activates TCF7 group (TCF7, TCF7L1, TCF7L2, LEF1).
- TCF7 group induces expression of CCND1.
- E2F1/E2F2/E2F3 dissociates from RB1.
- EGF group (EGF, PDGFA, PDGFB, INS, PDGFC, PDGFD, IGF1, TGFA) activates EGFR group (EGFR, FGFR1, PDGFRA, ERBB2, INSRR, IGF1R, PDGFRB, FGFR2).
- EGFR group activates PIK3CA group (PIK3CA, PIK3CD, PIK3CB, PIK3R3, PIK3R2, PIK3R1) and GRB2.
- PIK3CA group activates PDPK1 and AKT3/AKT1/AKT2 via Phosphatidylinositol-3,4,5-trisphosphate.
- PDPK1 activates AKT3/AKT1/AKT2 by phosphorylation.
- GRB2 activates SOS1/SOS2.
- SOS1/SOS2 activates HRAS group (HRAS, KRAS, NRAS, 106829397 [KRAS]).
- HRAS group activates BRAF group (BRAF, RAF1, ARAF, 106830991 [RAF1]).
- BRAF group activates MAP2K1/MAP2K2 by phosphorylation.
- MAP2K1/MAP2K2 activates MAPK3/MAPK1 by phosphorylation.
- MAPK3/MAPK1 acts indirectly on AR.
- NFKB1/RELA dissociates from NFKBIA.
- NFKB1/RELA induces expression of BCL2.
- Dihydrotestosterone activates the complex of AR + HSP90AB1/HSP90AA1/HSP90B1.
- The complex of AR + HSP90AB1/HSP90AA1/HSP90B1 activates AR.
- Testosterone activates the complex of AR + HSP90AB1/HSP90AA1/HSP90B1.
- Progesterone/Flutamide/Estradiol-17beta activates the complex of AR + HSP90AB1/HSP90AA1/HSP90B1.

[Genes]
- PIK3CA (106829313): phosphatidylinositol 4,5-bisphosphate 3-kinase catalytic subunit alpha isoform isoform X1 [K00922; EC 2.7.1.153]
- PIK3CD (106836695): phosphatidylinositol 4,5-bisphosphate 3-kinase catalytic subunit delta isoform isoform X1 [K00922; EC 2.7.1.153]
- PIK3CB (106838100): phosphatidylinositol 4,5-bisphosphate 3-kinase catalytic subunit beta isoform [K00922; EC 2.7.1.153]
- PTEN (106845897): phosphatidylinositol 3,4,5-trisphosphate 3-phosphatase and dual-specificity protein phosphatase PTEN isoform X1 [K01110; EC 3.1.3.16, 3.1.3.48, 3.1.3.67]
- PLAT (106828955): tissue-type plasminogen activator [K01343; EC 3.4.21.68]
- PLAU (106843544): urokinase-type plasminogen activator [K01348; EC 3.4.21.73]
- LOC106843118 (106843118): stromelysin-1 [K01394; EC 3.4.24.17]
- MMP9 (106843045): matrix metalloproteinase-9 isoform X1 [K01403; EC 3.4.24.35]
- CTNNB1 (106828390): catenin beta-1 [K02105]
- BAD (106833626): bcl2-associated agonist of cell death [K02158]
- BCL2 (106832883): apoptosis regulator Bcl-2 [K02161]
- CDK2 (106841302): cyclin-dependent kinase 2 isoform X1 [K02206; EC 2.7.11.22]
- NFKB1 (106825951): nuclear factor NF-kappa-B p105 subunit isoform X1 [K02580]
- TCF7 (106834657): transcription factor 7 isoform X1 [K02620]
- PIK3R3 (106822593): phosphoinositide-3-kinase regulatory subunit alpha/beta/delta [K02649]
- PIK3R2 (106824993): LOW QUALITY PROTEIN: phosphatidylinositol 3-kinase regulatory subunit beta [K02649]
- PIK3R1 (106840141): phosphatidylinositol 3-kinase regulatory subunit alpha isoform X2 [K02649]
- HRAS (106824973): GTPase HRas isoform X1 [K02833]
- GSK3B (106829188): glycogen synthase kinase-3 beta isoform X1 [K03083; EC 2.7.11.26]
- SOS1 (106825844): son of sevenless homolog 1 isoform X1 [K03099]
- SOS2 (106839506): son of sevenless homolog 2 isoform X1 [K03099]
- HSP90AB1 (106828754): heat shock protein HSP 90-beta [K04079]
- HSP90AA1 (106839639): heat shock protein HSP 90-alpha [K04079]
- EGF (106829795): LOW QUALITY PROTEIN: pro-epidermal growth factor [K04357]
- PDGFA (106834748): platelet-derived growth factor subunit A isoform X3 [K04359]
- EGFR (106824133): epidermal growth factor receptor isoform X1 [K04361; EC 2.7.10.1]
- FGFR1 (106824659): fibroblast growth factor receptor 1 isoform X6 [K04362; EC 2.7.10.1]
- PDGFRA (106839051): platelet-derived growth factor receptor alpha isoform X2 [K04363; EC 2.7.10.1]
- GRB2 (106830292): growth factor receptor-bound protein 2 isoform X1 [K04364]
- BRAF (106842618): serine/threonine-protein kinase B-raf isoform X8 [K04365; EC 2.7.11.1]
- RAF1 (106829345): RAF proto-oncogene serine/threonine-protein kinase isoform X1 [K04366; EC 2.7.11.1]
- 106830991: LOW QUALITY PROTEIN: RAF proto-oncogene serine/threonine-protein kinase-like [K04366; EC 2.7.11.1]
- MAP2K1 (106840602): dual specificity mitogen-activated protein kinase kinase 1 isoform X1 [K04368; EC 2.7.12.2]
- MAP2K2 (106832322): dual specificity mitogen-activated protein kinase kinase 2 [K04369; EC 2.7.12.2]
- MAPK3 (106845632): mitogen-activated protein kinase 3 [K04371; EC 2.7.11.24]
- MAPK1 (106848262): mitogen-activated protein kinase 1 [K04371; EC 2.7.11.24]
- ATF4 (106842437): cyclic AMP-dependent transcription factor ATF-4 [K04374]
- IL1R2 (106839396): interleukin-1 receptor type 2 isoform X1 [K04387]
- CASP9 (106828005): caspase-9 isoform X2 [K04399; EC 3.4.22.62]
- TP53 (106844218): cellular tumor antigen p53 [K04451]
- AKT3 (106835457): RAC-gamma serine/threonine-protein kinase isoform X1 [K04456; EC 2.7.11.1]
- AKT1 (106839597): RAC-alpha serine/threonine-protein kinase [K04456; EC 2.7.11.1]
- AKT2 (106843289): RAC-beta serine/threonine-protein kinase [K04456; EC 2.7.11.1]
- CHUK (106846705): inhibitor of nuclear factor kappa-B kinase subunit alpha isoform X1 [K04467; EC 2.7.11.10]
- TCF7L1 (106838609): transcription factor 7-like 1 [K04490]
- TCF7L2 (106848101): transcription factor 7-like 2 isoform X1 [K04491]
- LEF1 (106829814): lymphoid enhancer-binding factor 1 isoform X1 [K04492]
- CREBBP (106826020): CREB-binding protein isoform X2 [K04498; EC 2.3.1.48]
- EP300 (106842456): histone acetyltransferase p300 isoform X1 [K04498; EC 2.3.1.48]
- CCND1 (106844248): G1/S-specific cyclin-D1 [K04503]
- INS (139039679): insulin [K04526]
- GRM1 (106837226): metabotropic glutamate receptor 1 isoform X1 [K04603]
- GRM5 (106848216): metabotropic glutamate receptor 5 isoform X1 [K04604]
- NFKBIA (106838803): NF-kappa-B inhibitor alpha [K04734]
- RELA (106833569): transcription factor p65 isoform X1 [K04735]
- ERBB2 (106826341): receptor tyrosine-protein kinase erbB-2 [K05083; EC 2.7.10.1]
- INSRR (106828446): insulin receptor-related protein isoform X2 [K05086; EC 2.7.10.1]
- IGF1R (106836604): insulin-like growth factor 1 receptor [K05087; EC 2.7.10.1]
- PDGFRB (106838493): platelet-derived growth factor receptor beta isoform X1 [K05089; EC 2.7.10.1]
- FGFR2 (106846935): fibroblast growth factor receptor 2 isoform X6 [K05093; EC 2.7.10.1]
- PDGFC (106833032): platelet-derived growth factor C isoform X2 [K05450]
- PDGFD (106843123): platelet-derived growth factor D isoform X1 [K05450]
- IGF1 (106827264): insulin-like growth factor I isoform X1 [K05459]
- CREB1 (106828159): cyclic AMP-responsive element-binding protein 1 isoform X1 [K05870]
- PDPK1 (106826000): 3-phosphoinositide-dependent protein kinase 1 isoform X6 [K06276; EC 2.7.11.1]
- RB1 (106829635): retinoblastoma-associated protein isoform X1 [K06618]
- E2F3 (106847694): transcription factor E2F3 isoform X3 [K06620]
- CDKN1B (106826745): cyclin-dependent kinase inhibitor 1B [K06624]
- CDKN1A (106824579): cyclin-dependent kinase inhibitor 1 [K06625]
- CCNE2 (106831458): G1/S-specific cyclin-E2 isoform X1 [K06626]
- CCNE1 (106832401): G1/S-specific cyclin-E1 isoform X1 [K06626]
- MDM2 (106843578): E3 ubiquitin-protein ligase Mdm2 isoform X1 [K06643; EC 2.3.2.27]
- FOXO1 (106848479): forkhead box protein O1 [K07201]
- MTOR (106836676): serine/threonine-protein kinase mTOR isoform X3 [K07203; EC 2.7.11.1]
- IKBKB (106828957): inhibitor of nuclear factor kappa-B kinase subunit beta isoform X1 [K07209; EC 2.7.11.10]
- IKBKG (106828814): NF-kappa-B essential modulator isoform X1 [K07210]
- KRAS (106825548): GTPase KRas isoform X2 [K07827]
- 106829397: GTPase KRas [K07827]
- NRAS (106835678): GTPase NRas [K07828]
- AR (106825323): androgen receptor [K08557]
- TGFA (106828311): protransforming growth factor alpha isoform X1 [K08774]
- ARAF (106847984): serine/threonine-protein kinase A-Raf isoform X1 [K08845; EC 2.7.11.1]
- CREB5 (106831046): cyclic AMP-responsive element-binding protein 5 isoform X1 [K09047]
- CREB3L2 (106829982): cyclic AMP-responsive element-binding protein 3-like protein 2 isoform X1 [K09048]
- CREB3L3 (106832323): LOW QUALITY PROTEIN: cyclic AMP-responsive element-binding protein 3-like protein 3 [K09048]
- CREB3L1 (106843990): cyclic AMP-responsive element-binding protein 3-like protein 1 [K09048]
- CREB3L4 (106846249): cyclic AMP-responsive element-binding protein 3-like protein 4 isoform X2 [K09048]
- CREB3 (106846981): LOW QUALITY PROTEIN: cyclic AMP-responsive element-binding protein 3 [K09048]
- ZEB1 (106837971): zinc finger E-box-binding homeobox 1 isoform X1 [K09299]
- NKX3-1 (106843675): homeobox protein Nkx-3.1 [K09348]
- E2F2 (106839983): transcription factor E2F2 [K09389]
- ERG (106844530): transcriptional regulator ERG isoform X3 [K09435]
- HSP90B1 (106846786): endoplasmin [K09487]
- TMPRSS2 (106829941): LOW QUALITY PROTEIN: transmembrane protease serine 2 [K09633; EC 3.4.21.122]
- SRD5A2 (106847216): 3-oxo-5-alpha-steroid 4-dehydrogenase 2 [K12344; EC 1.3.1.22]
- 106831658: folate receptor gamma-like isoform X1 [K13649]
- 106831659: folate receptor alpha [K13649]
- FOLR2 (106831660): folate receptor beta [K13649]
- 106836927: folate receptor alpha-like [K13649]
- FOLH1 (106822677): putative N-acetylated-alpha-linked acidic dipeptidase [K14592; EC 3.4.17.21]
- SLC19A1 (106842980): solute carrier family 19 (folate transporter), member 1 [K14609]
- SLC46A1 (106844587): MFS transporter, PCFT/HCP family, solute carrier family 46 (folate transporter), member 1 [K14613]
- ETV5 (106834491): ETS translocation variant 5 isoform X1 [K15593]
- SPINT1 (106841370): kunitz-type protease inhibitor 1 isoform X1 [K15619]
- PDGFB (106836855): platelet-derived growth factor subunit B isoform X1 [K17386]
- E2F1 (106823225): LOW QUALITY PROTEIN: transcription factor E2F1 [K17454]
- 106833486: glutathione S-transferase P [K23790; EC 2.5.1.18]
- GSTP1 (106833487): glutathione S-transferase P-like [K23790; EC 2.5.1.18]

Name of this pathway: Prostate cancer - Equus asinus (ass)
KEGG pathway eai05215
Class: Human Diseases > Cancer: specific types
